A KEGG organism pathway
Organism: Phaeobacter piscinae (Prokaryotes > Bacteria > Alphaproteobacteria > Phaeobacter)
Projected from a reference pathway through KEGG orthologs, so not all of it need apply to this organism.

## Reactions
1D-myo-Inositol 3-phosphate => myo-Inositol. 1D-myo-Inositol 3-phosphate + H2O <=> myo-Inositol + Orthophosphate (R01187, EC 3.1.3.25). Catalysed by myo-inositol-1(or 4)-monophosphatase: suhB1 (PhaeoP14_01091), suhB2 (PhaeoP14_03147).
Inositol 1-phosphate => myo-Inositol. Inositol 1-phosphate + H2O <=> myo-Inositol + Orthophosphate (R01185, EC 3.1.3.25). Catalysed by myo-inositol-1(or 4)-monophosphatase: suhB1, suhB2.
myo-Inositol <=> 2,4,6/3,5-Pentahydroxycyclohexanone. myo-Inositol + NAD+ <=> 2,4,6/3,5-Pentahydroxycyclohexanone + NADH + H+ (R01183, EC 1.1.1.18). Catalysed by myo-inositol 2-dehydrogenase / D-chiro-inositol 1-dehydrogenase: idhA (PhaeoP14_00641).
2,4,6/3,5-Pentahydroxycyclohexanone <=> 3D-3,5/4-Trihydroxycyclohexane-1,2-dione. 2,4,6/3,5-Pentahydroxycyclohexanone <=> 3D-3,5/4-Trihydroxycyclohexane-1,2-dione + H2O (R02782, EC 4.2.1.44). Catalysed by inosose dehydratase: PhaeoP14_00647.
3D-3,5/4-Trihydroxycyclohexane-1,2-dione => 5-Deoxy-D-glucuronate. 3D-3,5/4-Trihydroxycyclohexane-1,2-dione + H2O <=> 5-Deoxy-D-glucuronate (R08603, EC 3.7.1.22). Catalysed by 3D-(3,5/4)-trihydroxycyclohexane-1,2-dione acylhydrolase (decyclizing): iolD (PhaeoP14_00645).
5-Deoxy-D-glucuronate <=> 2-Deoxy-5-keto-D-gluconic acid (R08503, EC 5.3.1.30). Catalysed by 5-deoxy-glucuronate isomerase: PhaeoP14_00643.
2-Deoxy-5-keto-D-gluconic acid => 2-Deoxy-5-keto-D-gluconic acid 6-phosphate. 2-Deoxy-5-keto-D-gluconic acid + ATP <=> 2-Deoxy-5-keto-D-gluconic acid 6-phosphate + ADP (R05661, EC 2.7.1.92). Catalysed by 5-dehydro-2-deoxygluconokinase: PhaeoP14_00644.
3-Oxopropanoate => Acetyl-CoA. 3-Oxopropanoate + CoA + NAD+ <=> Acetyl-CoA + CO2 + NADH + H+ (R00705, EC 1.2.1.18, 1.2.1.27). Catalysed by malonate-semialdehyde dehydrogenase (acetylating) / methylmalonate-semialdehyde dehydrogenase: mmsA (PhaeoP14_01628).
3-Oxopropanoate => Acetyl-CoA. 3-Oxopropanoate + CoA + NADP+ <=> Acetyl-CoA + CO2 + NADPH + H+ (R00706, EC 1.2.1.18). Catalysed by malonate-semialdehyde dehydrogenase (acetylating) / methylmalonate-semialdehyde dehydrogenase: mmsA.
Glycerone phosphate => D-Glyceraldehyde 3-phosphate. D-Glyceraldehyde 3-phosphate <=> Glycerone phosphate (R01015, EC 5.3.1.1). Catalysed by triosephosphate isomerase (TIM): tpiA (PhaeoP14_01875).
myo-Inositol 4-phosphate => myo-Inositol. myo-Inositol 4-phosphate + H2O <=> myo-Inositol + Orthophosphate (R01186, EC 3.1.3.25). Catalysed by myo-inositol-1(or 4)-monophosphatase: suhB1, suhB2.
1D-chiro-Inositol <=> 1-Keto-D-chiro-inositol. 1D-chiro-Inositol + NAD+ <=> 1-Keto-D-chiro-inositol + NADH + H+ (R09951, EC 1.1.1.369). Catalysed by myo-inositol 2-dehydrogenase / D-chiro-inositol 1-dehydrogenase: idhA.

The pathway described above: Inositol phosphate metabolism - Phaeobacter piscinae
KEGG pathway ppic00562
Class: Metabolism > Carbohydrate metabolism
